Nutrient uptake > metal homeostasis > copper > uptake transport > copper chaperone (CCH)
Helianthus annuus, MapMan bin assignment (PLAZA 5.0)

Identifier: 25.4.3.2.2
Parent bin: Nutrient uptake > metal homeostasis > copper > uptake transport

Genes assigned to this bin (4):
HanXRQChr07g0194221, HanXRQChr08g0217841, HanXRQChr11g0322281, HanXRQChr12g0368131
